# Multi-process regulation > phosphatidylinositol and inositol phosphate system > degradation > inositol-polyphosphate 1-phosphatase (SAL)

Organism: Marchantia polymorpha
Source: MapMan bin assignment (PLAZA 5.0)

Genes assigned to this bin (1):
- Mapoly0030s0063

Identifier: 27.5.2.3
Parent bin: Multi-process regulation > phosphatidylinositol and inositol phosphate system > degradation
